Organism: Halotalea alkalilenta. Proteins placed by automatic annotation (unreviewed entries).

Member: pyridoxal 5'-phosphate synthase (glutamine hydrolyzing) (EC 4.3.3.6); glutaminase (EC 3.5.1.2). Genes: pdxT (A5892_18180, A0A172YIY7)
  aldehydo-D-ribose 5-phosphate + D-glyceraldehyde 3-phosphate + L-glutamine = pyridoxal 5'-phosphate + L-glutamate + phosphate + 3 H2O + H(+) [RHEA:31507]
  L-glutamine + H2O = L-glutamate + NH4(+) [RHEA:15889]

Pathway: pyridoxal 5'-phosphate biosynthesis (cofactor biosynthesis) in Halotalea alkalilenta.
